Selenocysteinyl-tRNA(Sec) biosynthesis in Companilactobacillus zhachilii

Class: Aminoacyl-tRNA biosynthesis. Proteins placed by automatic annotation (unreviewed entries).

Sub-pathway: L-seryl-tRNA(Sec) from L-serine and tRNA(Sec)
Step 1 of 1: serine--tRNA ligase (EC 6.1.1.11). Genes: serS (D1B17_10045, A0A386PVH1)
  tRNA(Sec) + L-serine + ATP = L-seryl-tRNA(Sec) + AMP + diphosphate + H(+) [RHEA:42580]
  tRNA(Ser) + L-serine + ATP = L-seryl-tRNA(Ser) + AMP + diphosphate + H(+) [RHEA:12292]
